EMBL GEMs Lactobacillus mellis Hon2: Nucleotide Salvage Pathway
Organism: Lactobacillus mellis Hon2
66 reactions and 34 genes.
The model file names no subsystems; reactions are grouped by the subsystem or pathway that their identifiers have in BiGG, VMH, KEGG or MetaCyc, so a group may be only a fragment of its pathway.

1. Adenosine deaminase, EC 3.5.4.4
   Adenosine + H+ + H2O → Inosine + Ammonium  (cytosol)
   Genes: WP_045922118.1

2. Inosine hydrolase, EC 3.2.2.8
   H2O + Inosine → Hypoxanthine + D-Ribose  (cytosol)
   Genes: WP_045921982.1 or WP_045923332.1

3. Hypoxanthine phosphoribosyltransferase (Hypoxanthine), EC 2.4.2.8
   Hypoxanthine + 5-Phospho-alpha-D-ribose 1-diphosphate → IMP + Diphosphate  (cytosol)
   Genes: WP_045922698.1

4. Purine-nucleoside phosphorylase (Inosine), EC 2.4.2.15
   Inosine + Phosphate ⇌ Hypoxanthine + Alpha-D-Ribose 1-phosphate  (cytosol)
   Genes: WP_045923449.1

5. Purine-nucleoside phosphorylase (Deoxyinosine), EC 2.4.2.4
   Deoxyinosine + Phosphate ⇌ 2-Deoxy-D-ribose 1-phosphate + Hypoxanthine  (cytosol)
   Genes: WP_045923449.1

6. Deoxyuridine phosphorylase, EC 2.4.2.4
   Deoxyuridine + Phosphate ⇌ 2-Deoxy-D-ribose 1-phosphate + Uracil  (cytosol)
   Genes: WP_045923448.1

7. Purine-nucleoside phosphorylase (Deoxyadenosine), EC 2.4.2.1
   Deoxyadenosine + Phosphate ⇌ 2-Deoxy-D-ribose 1-phosphate + Adenine  (cytosol)
   Genes: WP_045923449.1

8. Purine-nucleoside phosphorylase (Deoxyguanosine), EC 2.4.2.4
   Deoxyguanosine + Phosphate ⇌ 2-Deoxy-D-ribose 1-phosphate + Guanine  (cytosol)
   Genes: WP_045923449.1

9. Thymidine phosphorylase, EC 2.4.2.4
   Phosphate + Thymidine ⇌ 2-Deoxy-D-ribose 1-phosphate + Thymine  (cytosol)
   Genes: WP_045923448.1

10. Guanine phosphoribosyltransferase, EC 2.4.2.8
   Guanine + 5-Phospho-alpha-D-ribose 1-diphosphate → GMP + Diphosphate  (cytosol)
   Genes: WP_045922542.1 or WP_045922698.1

11. Guanylate kinase (GMP:ATP), EC 2.7.4.8
   ATP + GMP ⇌ ADP + GDP  (cytosol)
   Genes: WP_045922485.1 or WP_045923317.1

12. Purine-nucleoside phosphorylase (Guanosine), EC 2.4.2.15
   Guanosine + Phosphate ⇌ Guanine + Alpha-D-Ribose 1-phosphate  (cytosol)
   Genes: WP_045923449.1

13. Purine-nucleoside phosphorylase (Adenosine), EC 2.4.2.1
   Adenosine + Phosphate ⇌ Adenine + Alpha-D-Ribose 1-phosphate  (cytosol)
   Genes: WP_045923449.1

14. Adenine deaminase, EC 3.5.4.2
   Adenine + H+ + H2O → Hypoxanthine + Ammonium  (cytosol)
   Genes: WP_045922120.1 or WP_045922740.1

15. Adenine phosphoribosyltransferase, EC 2.4.2.8
   Adenine + 5-Phospho-alpha-D-ribose 1-diphosphate → AMP + Diphosphate  (cytosol)
   Genes: WP_045922192.1 or WP_045922542.1

16. Purine-nucleoside phosphorylase (Xanthosine), EC 2.4.2.1
   Phosphate + Xanthosine ⇌ Alpha-D-Ribose 1-phosphate + Xanthine  (cytosol)
   Genes: WP_045923449.1

17. Pyrimidine-nucleoside phosphorylase (uracil), EC 2.4.2.3
   Phosphate + Uridine ⇌ Alpha-D-Ribose 1-phosphate + Uracil  (cytosol)
   Genes: WP_045923448.1

18. Uracil phosphoribosyltransferase, EC 2.4.2.9
   5-Phospho-alpha-D-ribose 1-diphosphate + Uracil → Diphosphate + UMP  (cytosol)
   Genes: WP_045922610.1 or WP_045922928.1

19. 5'-nucleotidase (UMP), EC 3.1.3.5
   H2O + UMP → Phosphate + Uridine  (cytosol)
   Genes: WP_045923194.1

20. Uridine kinase  ATPUridine, EC 2.7.1.48
   ATP + Uridine → ADP + H+ + UMP  (cytosol)
   Genes: WP_045922456.1

21. UMP kinase, EC 2.7.4.4
   ATP + UMP ⇌ ADP + UDP  (cytosol)
   Genes: WP_045922521.1 or WP_045922821.1

22. Uridine kinase (GTP:Uridine), EC 2.7.1.48
   GTP + Uridine → GDP + H+ + UMP  (cytosol)
   Genes: WP_045922456.1

23. Xanthine phosphoribosyltransferase, EC 2.4.2.8
   5-Phospho-alpha-D-ribose 1-diphosphate + Xanthine → Diphosphate + Xanthosine 5'-phosphate  (cytosol)
   Genes: WP_045923114.1

24. Adenylate kinase, EC 2.7.4.3
   AMP + ATP ⇌ 2 ADP  (cytosol)
   Genes: WP_045922247.1

25. Adentylate kinase (GTP), EC 2.7.4.4
   AMP + GTP ⇌ ADP + GDP  (cytosol)
   Genes: WP_045922247.1

26. Adenosine kinase, EC 2.7.1.74
   Adenosine + ATP → ADP + AMP + H+  (cytosol)
   Genes: WP_045922247.1 or WP_045922377.1

27. ATP amine hydrolysis (spontaneous), EC 3.5.4.18
   ATP + H+ + H2O → ITP + Ammonium  (cytosol)
   Genes: none (spontaneous)

28. Adentylate kinase (ITP)
   AMP + ITP ⇌ ADP + IDP  (cytosol)
   Genes: WP_045922247.1

29. Nucleoside-triphosphatase (ITP), EC 3.6.1.5
   H2O + ITP → H+ + IDP + Phosphate  (cytosol)
   Genes: WP_045922492.1

30. Nucleoside triphosphate pyrophosphorylase (itp), EC 3.6.1.8
   H2O + ITP → H+ + IMP + Diphosphate  (cytosol)
   Genes: WP_045922354.1

31. Cytidine deaminase, EC 3.5.4.5
   Cytidine + H+ + H2O → Ammonium + Uridine  (cytosol)
   Genes: WP_045922575.1

32. ATP:cytidine 5'-phosphotransferase, EC 2.7.1.48
   ATP + Cytidine → ADP + CMP + H+  (cytosol)
   Genes: WP_045922456.1

33. Cytidine kinase (GTP), EC 2.7.1.48
   Cytidine + GTP → CMP + GDP + H+  (cytosol)
   Genes: WP_045922456.1

34. Cytidylate kinase (CMP), EC 2.7.4.25
   ATP + CMP ⇌ ADP + CDP  (cytosol)
   Genes: WP_045922821.1

35. Ribonucleoside-diphosphate reductase (CDP), EC 1.17.4.1
   CDP + Reduced thioredoxin → DCDP + H2O + Oxidized thioredoxin  (cytosol)
   Genes: WP_045922348.1 or (WP_045923322.1 and WP_045923323.1)

36. Cytidylate kinase (dCMP), EC 2.7.4.25
   ATP + DCMP ⇌ ADP + DCDP  (cytosol)
   Genes: WP_045922821.1

37. Deoxyadenosine deaminase, EC 3.5.4.4
   Deoxyadenosine + H+ + H2O → Deoxyinosine + Ammonium  (cytosol)
   Genes: WP_045922118.1

38. Deoxyadenylate kinase, EC 2.7.4.3
   ATP + DAMP ⇌ ADP + DADP  (cytosol)
   Genes: WP_045922247.1 or WP_045922816.1

39. GTP amine hydrolysis (spontaneous)
   GTP + H+ + H2O → Ammonium + XTP  (cytosol)
   Genes: none (spontaneous)

40. Nucleoside triphosphate pyrophosphorylase (xtp), EC 3.6.1.66
   H2O + XTP → H+ + Diphosphate + Xanthosine 5'-phosphate  (cytosol)
   Genes: WP_045922354.1

41. Nicotinate-nucleotide adenylyltransferase, EC 2.7.7.18
   ATP + H+ + Nicotinate D-ribonucleotide ⇌ Deamino-NAD+ + Diphosphate  (cytosol)
   Genes: WP_045922443.1

42. 5'-nucleotidase (dCMP), EC 3.1.3.89
   DCMP + H2O → Deoxycytidine + Phosphate  (cytosol)

43. Deoxycytidine deaminase, EC 3.5.4.5
   Deoxycytidine + H+ + H2O → Deoxyuridine + Ammonium  (cytosol)
   Genes: WP_045922575.1

44. Deoxyuridine kinase (ATP:Deoxyuridine), EC 2.7.1.21
   ATP + Deoxyuridine → ADP + DUMP + H+  (cytosol)
   Genes: WP_045922932.1

45. 5'-nucleotidase (dUMP), EC 3.1.3.89
   DUMP + H2O → Deoxyuridine + Phosphate  (cytosol)
   Genes: WP_045923194.1

46. Uridylate kinase (dUMP), EC 2.7.4.9
   ATP + DUMP ⇌ ADP + DUDP  (cytosol)
   Genes: WP_045922298.1 or WP_045922521.1 or WP_045922821.1

47. Nucleoside-triphosphatase (GTP), EC 3.6.5.6
   GTP + H2O → GDP + H+ + Phosphate  (cytosol)
   Genes: WP_045922492.1

48. Nucleoside-triphosphatase (CTP), EC 3.6.1.5
   CTP + H2O → CDP + H+ + Phosphate  (cytosol)
   Genes: WP_045922492.1

49. Nucleoside triphosphate pyrophosphorylase (gtp), EC 3.6.1.8
   GTP + H2O → GMP + H+ + Diphosphate  (cytosol)
   Genes: WP_045922050.1

50. Pyruvate kinase(2), EC 2.7.1.40
   H+ + Phosphoenolpyruvate + UDP → Pyruvate + UTP  (cytosol)

51. Ribonucleoside triphosphate reductase  UTP, EC 1.17.4.2
   Reduced thioredoxin + UTP → DUTP + H2O + Oxidized thioredoxin  (cytosol)
   Genes: WP_045923246.1

52. DUTP diphosphatase, EC 3.6.1.23
   DUTP + H2O → DUMP + H+ + Diphosphate  (cytosol)
   Genes: WP_045922271.1

53. Ribonucleoside-diphosphate reductase (ADP), EC 1.17.4.1
   ADP + Reduced thioredoxin → DADP + H2O + Oxidized thioredoxin  (cytosol)
   Genes: WP_045922348.1

54. Ribonucleoside-diphosphate reductase (GDP), EC 1.17.4.1
   GDP + Reduced thioredoxin → DGDP + H2O + Oxidized thioredoxin  (cytosol)
   Genes: WP_045922348.1 or (WP_045923322.1 and WP_045923323.1)

55. Deoxyguanylate kinase (dGMP:ATP), EC 2.7.4.8
   ATP + DGMP ⇌ ADP + DGDP  (cytosol)
   Genes: WP_045922485.1 or WP_045923317.1

56. Ribonucleoside-diphosphate reductase (UDP), EC 1.17.4.1
   Reduced thioredoxin + UDP → DUDP + H2O + Oxidized thioredoxin  (cytosol)
   Genes: WP_045922348.1

57. Ribonucleoside triphosphate reductase  ATP, EC 1.17.4.2
   ATP + Reduced thioredoxin → DATP + H2O + Oxidized thioredoxin  (cytosol)
   Genes: WP_045923246.1

58. Ribonucleoside triphosphate reductase  GTP, EC 1.17.4.2
   GTP + Reduced thioredoxin → DGTP + H2O + Oxidized thioredoxin  (cytosol)
   Genes: WP_045923246.1

59. Nucleoside triphosphate pyrophosphorylase (dgtp), EC 3.6.1.19
   DGTP + H2O → DGMP + H+ + Diphosphate  (cytosol)
   Genes: WP_045922050.1

60. 5'-nucleotidase (dGMP), EC 3.1.3.89
   DGMP + H2O → Deoxyguanosine + Phosphate  (cytosol)

61. Ribonucleoside triphosphate reductase  CTP, EC 1.17.4.2
   CTP + Reduced thioredoxin → DCTP + H2O + Oxidized thioredoxin  (cytosol)
   Genes: WP_045923246.1

62. Xanthosine hydrolase, EC 3.2.2.1
   H2O + Xanthosine → D-Ribose + Xanthine  (cytosol)
   Genes: WP_045921982.1

63. DTMP kinase, EC 2.7.4.9
   ATP + DTMP ⇌ ADP + DTDP  (cytosol)
   Genes: WP_045922298.1

64. Nucleoside-diphosphate kinase (ATP:dTDP), EC 2.7.4.6
   ATP + DTDP ⇌ ADP + DTTP  (cytosol)

65. 5'-nucleotidase (dTMP), EC 3.1.3.89
   DTMP + H2O → Phosphate + Thymidine  (cytosol)
   Genes: WP_045923194.1

66. Thymidine kinase (ATP:thymidine), EC 2.7.1.21
   ATP + Thymidine → ADP + DTMP + H+  (cytosol)
   Genes: WP_045922932.1